Polyamine metabolism
Trifolium pratense, MapMan bin assignment (PLAZA 5.0)

Identifier: 8
Child terms with annotated genes: Polyamine metabolism > putrescine biosynthesis (8); Polyamine metabolism > spermidine biosynthesis (12); Polyamine metabolism > cadaverine biosynthesis (3); Polyamine metabolism > polyamine conjugation (4); Polyamine metabolism > polyamine degradation (12)

Polyamine metabolism > putrescine biosynthesis (8):
TPR.G4472, TPR.G38230, TPR.G27976, TPR.G38148, TPR.G2028, TPR.G30061, TPR.G7028, TPR.G27977

Polyamine metabolism > spermidine biosynthesis (12):
- TPR.G28127
- TPR.G3281
- TPR.G13584
- TPR.G37869
- TPR.G2692
- TPR.G2654
- TPR.G38849
- TPR.G24820
- TPR.G3589
- TPR.G39
- TPR.G17289
- TPR.G33335

Polyamine metabolism > cadaverine biosynthesis (3):
TPR.G10229, TPR.G34194, TPR.G34256

Polyamine metabolism > polyamine conjugation (4):
TPR.G13797, TPR.G15583, TPR.G24937, TPR.G24969

Polyamine metabolism > polyamine degradation (12):
TPR.G28381, TPR.G37363, TPR.G28338, TPR.G29037, TPR.G29657, TPR.G27541, TPR.G18410, TPR.G22789, TPR.G14900, TPR.G8774, TPR.G5484, TPR.G40177
